L-methionine biosynthesis via salvage pathway in Streptomyces resistomycificus

Class: Amino-acid biosynthesis. Proteins placed by automatic annotation (unreviewed entries).

Sub-pathway: L-methionine from S-methyl-5-thio-alpha-D-ribose 1-phosphate
Step 1 of 6: S-methyl-5-thioribose-1-phosphate isomerase (EC 5.3.1.23). Genes: mtnA (ADK37_40715, A0A0L8KP96)
  5-(methylsulfanyl)-alpha-D-ribose 1-phosphate = 5-(methylsulfanyl)-D-ribulose 1-phosphate [RHEA:19989]
